L-proline degradation into L-glutamate in Siansivirga zeaxanthinifaciens CC-SAMT-1

Class: Amino-acid degradation. Proteins placed by automatic annotation (unreviewed entries).

Sub-pathway: L-glutamate from L-proline
Step 2 of 2: L-glutamate gamma-semialdehyde dehydrogenase (EC 1.2.1.88). Genes: AW14_08215 (A0A0C5WLB8)
  L-glutamate 5-semialdehyde + NAD(+) + H2O = L-glutamate + NADH + 2 H(+) [RHEA:30235]
